(S)-allantoin degradation in Enterococcus termitis

Class: Nitrogen metabolism. Proteins placed by automatic annotation (unreviewed entries).

Sub-pathway: allantoate from (S)-allantoin
Step 1 of 1: allantoinase (EC 3.5.2.5). Genes: allB (BCR25_05450, A0A1E5GK19)
  (S)-allantoin + H2O = allantoate + H(+) [RHEA:17029]
